Protein lipoylation via exogenous pathway in Calidris pygmaea

Class: Protein modification. Proteins placed by automatic annotation (unreviewed entries).

Sub-pathway: protein N(6)-(lipoyl)lysine from lipoate
Step 2 of 2: lipoyl amidotransferase (EC 2.3.1.200). Genes: ENSCPGG00000016107.1 (A0A8C3PRY1)
  N(6)-[(R)-lipoyl]-L-lysyl-[glycine-cleavage complex H protein] + L-lysyl-[lipoyl-carrier protein] = L-lysyl-[glycine-cleavage complex H protein] + N(6)-[(R)-lipoyl]-L-lysyl-[lipoyl-carrier protein] [RHEA:16413]
  (R)-lipoyl-5'-AMP + L-lysyl-[lipoyl-carrier protein] = N(6)-[(R)-lipoyl]-L-lysyl-[lipoyl-carrier protein] + AMP + 2 H(+) [RHEA:20473]
